# RNA biosynthesis > DNA-dependent RNA polymerase (Pol) complexes > Pol I-V shared regulatory components > subunit 5

Organism: Arabidopsis thaliana
Source: MapMan bin assignment (PLAZA 5.0)

Genes assigned to this bin (5):
RPB5E, NRPE5, NRPB5, RPB5C, RPB5D

Identifier: 15.1.6.3
Parent bin: RNA biosynthesis > DNA-dependent RNA polymerase (Pol) complexes > Pol I-V shared regulatory components
